One subsystem of 2490855.3 (emmamglass/ProbioticsAndWomensHealth), a genome-scale metabolic model of Lachnoanaerobaculum gingivalis: 11 reactions and 13 genes.
The model file names no subsystems; reactions are grouped by the subsystem or pathway that their identifiers have in BiGG, VMH, KEGG or MetaCyc, so a group may be only a fragment of its pathway.
Gene identifiers with a prefix, such as mrb:Mrub_1301, appear to be sequence matches in KEGG and can belong to other species.

1. ATP:propanoate adenyltransferase, EC 6.2.1.1, 6.2.1.17
   Propionate + ATP => Propionyladenylate + PPi  (cytosol)
   Genes: mrb:Mrub_1301

2. Propionyladenylate:Coa Propionyltransferase, EC 6.2.1.1, 6.2.1.17
   CoA + Propionyladenylate <=> AMP + H+ + Propionyl-CoA  (cytosol)
   Genes: mrb:Mrub_1301

3. PTAALT-RXN, EC 2.3.1.-, 2.3.1.222, 2.3.1.8
   Phosphate + Propionyl-CoA <=> Propionyl phosphate + CoA  (cytosol)
   Genes: lua:D4A81_02635

4. ATP:propanoate phosphotransferase, EC 2.7.2.1, 2.7.2.15
   ATP + Propionate <=> ADP + Propionyl phosphate  (cytosol)
   Genes: lua:D4A81_02640

5. 2-Oxobutanoate formate lyase, EC 2.3.1.-, 2.3.1.54
   CoA + 2-Oxobutyrate <=> Formate + Propionyl-CoA  (cytosol)
   Genes: lua:D4A81_06730

6. Glycerone-Phosphate Phosphate-Lyase (Methylglyoxal-Forming), EC 4.2.3.3
   Glycerone-phosphate => Phosphate + 2-Oxopropanal  (cytosol)
   Genes: lua:D4A81_05350 or lua:D4A81_10485

7. Propane-1,2-diol:NAD+ oxidoreductase, EC 1.1.1.77
   1,2-Propanediol + NAD <=> L-Lactaldehyde + NADH + H+  (cytosol)
   Genes: lua:D4A81_01720

8. Acetoacetyl-CoA:acetate CoA-transferase, EC 2.8.3.-, 2.8.3.8
   Acetate + Acetoacetyl-CoA <=> Acetyl-CoA + Acetoacetate  (cytosol)
   Genes: lua:D4A81_11735 or lua:D4A81_11740

9. 2-Hydroxybutyrate:NAD+ oxidoreductase, EC 1.1.1.27
   2-Hydroxybutyrate + NAD <=> NADH + H+ + 2-Oxobutyrate  (cytosol)
   Genes: lua:D4A81_03320

10. Lactoyl-CoA hydro-lyase, EC 4.2.1.54
   Lactoyl-CoA <=> H2O + Acrylyl-CoA  (cytosol)
   Genes: cbn:CbC4_1682 or meg:DKB62_04100 or fnf:BSQ88_08505

11. 3-Oxopropanoate:Nadp+ Oxidoreductase (Coa-Malonylating), EC 1.2.1.-, 1.2.1.18, 1.2.1.75
   NADP + CoA + 3-Oxopropanoate <=> NADPH + H+ + Malonyl-CoA  (cytosol)

Genes: mrb:Mrub_1301, lua:D4A81_05350, lua:D4A81_10485, lua:D4A81_01720, lua:D4A81_02635, lua:D4A81_11735, lua:D4A81_11740, lua:D4A81_02640, lua:D4A81_03320, cbn:CbC4_1682, meg:DKB62_04100, fnf:BSQ88_08505, lua:D4A81_06730

Subsystem: Propanoate metabolism